MapMan bin: Redox homeostasis > thiol-based redox regulation > thioredoxin activities > nucleoredoxin
Species: Setaria viridis
Database: MapMan bin assignment (PLAZA 5.0)
Identifier: 10.4.3.8
Parent bin: Redox homeostasis > thiol-based redox regulation > thioredoxin activities

Genes assigned to this bin (3):
- LOC140223371 (probable nucleoredoxin 3)
- LOC117856055 (probable nucleoredoxin 2)
- LOC117838177 (probable nucleoredoxin 1-1)
